AGORA2 Selenomonas flueggei ATCC 43531: Terpenoid backbone biosynthesis
Organism: Selenomonas flueggei ATCC 43531
14 reactions and 8 genes.

reaction | equation | compartment | EC | gene rule | PMID
1-deoxy-D-xylulose 5-phosphate synthase | Glyceraldehyde 3-phosphate + H+ + Pyruvate => CO2 + 1-deoxy-D-xylulose 5-phosphate | cytosol | 4.1.3.37 | HMPREF0908_RS06150 or HMPREF0908_RS06160 | -
1-deoxy-D-xylulose reductoisomerase, reversible | 1-deoxy-D-xylulose 5-phosphate + H+ + NADPH <=> 2-C-methyl-D-erythritol 4-phosphate + NADP+ | cytosol | 1.1.1.267 | - | -
2-C-methyl-D-erythritol 4-phosphate cytidylyltransferase | 2-C-methyl-D-erythritol 4-phosphate + CTP + H+ => 4-(cytidine 5-diphospho)-2-C-methyl-D-erythritol + Diphosphate | cytosol | 2.7.7.60 | HMPREF0908_RS01875 | -
4-(cytidine 5-diphospho)-2-C-methyl-D-erythritol kinase | 4-(cytidine 5-diphospho)-2-C-methyl-D-erythritol + ATP => 2-phospho-4-(cytidine 5-diphospho)-2-C-methyl-D-erythritol + ADP + H+ | cytosol | 2.7.1.148 | HMPREF0908_RS09445 | -
2-C-methyl-D-erythritol 2,4-cyclodiphosphate synthase | 2-phospho-4-(cytidine 5-diphospho)-2-C-methyl-D-erythritol => 2-C-methyl-D-erythritol 2,4-cyclodiphosphate + CMP | cytosol | 4.6.1.12 | HMPREF0908_RS01870 | -
2C-methyl-D-erythritol 2,4 cyclodiphosphate dehydratase | 2-C-methyl-D-erythritol 2,4-cyclodiphosphate + NADH => 1-hydroxy-2-methyl-2-(E)-butenyl 4-diphosphate + H2O + NAD+ | cytosol | 1.17.7.1 | HMPREF0908_RS00075 | -
1-hydroxy-2-methyl-2-(E)-butenyl 4-diphosphate reductase (dmpp) | 1-hydroxy-2-methyl-2-(E)-butenyl 4-diphosphate + H+ + NADH => Dimethylallyl diphosphate + H2O + NAD+ | cytosol | 1.17.1.2 | HMPREF0908_RS00760 | -
4-hydroxy-3-methylbut-2-enyl diphosphate reductase (NADP), reversible | 1-hydroxy-2-methyl-2-(E)-butenyl 4-diphosphate + H+ + NADPH <=> Dimethylallyl diphosphate + H2O + NADP+ | cytosol | 1.17.1.2 | HMPREF0908_RS00760 | -
1-hydroxy-2-methyl-2-(E)-butenyl 4-diphosphate reductase (ipdp) | 1-hydroxy-2-methyl-2-(E)-butenyl 4-diphosphate + H+ + NADH => H2O + Isopentenyl diphosphate + NAD+ | cytosol | 1.17.1.2 | HMPREF0908_RS00760 | -
geranylgeranyltranstransferase | 2-trans,6-trans,10-trans-geranylgeranyl diphosphate(3-) + Isopentenyl diphosphate => all-trans-Pentaprenyl diphosphate + Diphosphate | cytosol | 2.5.1.81 | HMPREF0908_RS04415 | -
trans-pentaprenyltranstransferase | Isopentenyl diphosphate + all-trans-Pentaprenyl diphosphate => all-trans-Hexaprenyl diphosphate + Diphosphate | cytosol | 2.5.1.90 | HMPREF0908_RS04415 | -
trans-hexaprenyltranstransferase | all-trans-Hexaprenyl diphosphate + Isopentenyl diphosphate => all-trans-Heptaprenyl diphosphate + Diphosphate | cytosol | 2.5.1.30 | HMPREF0908_RS04415 and unknown gene | -
all-trans-Heptaprenyltransferase | all-trans-Heptaprenyl diphosphate + Isopentenyl diphosphate => all-trans-Octaprenyl diphosphate + Diphosphate | cytosol | 2.5.1.90 | - | -
isopentenyl-diphosphateNAD(P)+ oxidoreductase | 1-hydroxy-2-methyl-2-(E)-butenyl 4-diphosphate + H+ + NADPH => H2O + Isopentenyl diphosphate + NADP+ | cytosol | 1.17.1.2 | HMPREF0908_RS00760 | -